N-acetylneuraminate degradation in Vibrio hangzhouensis

Class: Amino-sugar metabolism. Proteins placed by automatic annotation (unreviewed entries).

Sub-pathway: D-fructose 6-phosphate from N-acetylneuraminate
Step 3 of 5: N-acylglucosamine-6-phosphate 2-epimerase (EC 5.1.3.9). Genes: nanE (SAMN04488244_104232, A0A1H5VJ74)
  an N-acyl-D-glucosamine 6-phosphate = an N-acyl-D-mannosamine 6-phosphate [RHEA:23932]
Step 5 of 5: glucosamine-6-phosphate deaminase (EC 3.5.99.6). Genes: nagB (SAMN04488244_102217, A0A1H5TF49)
  alpha-D-glucosamine 6-phosphate + H2O = beta-D-fructose 6-phosphate + NH4(+) [RHEA:12172]
